Fatty acid biosynthesis in Mucor circinelloides 1006PhL

Class: Lipid metabolism. Proteins placed by automatic annotation (unreviewed entries).

Member: very-long-chain (3R)-3-hydroxyacyl-CoA dehydratase (EC 4.2.1.134). Genes: HMPREF1544_05136 (S2JE21), HMPREF1544_11756 (S2JG66)
  a very-long-chain (3R)-3-hydroxyacyl-CoA = a very-long-chain (2E)-enoyl-CoA + H2O [RHEA:45812]
Member: very-long-chain 3-oxoacyl-CoA reductase (EC 1.1.1.330). Genes: HMPREF1544_08389 (S2J5A8)
  a very-long-chain (3R)-3-hydroxyacyl-CoA + NADP(+) = a very-long-chain 3-oxoacyl-CoA + NADPH + H(+) [RHEA:48680]
